Glucocorticoid biosynthesis in Cyprinus carpio
Subsystem of 7962 (GEMsforTrophicLevels), a genome-scale metabolic model of Cyprinus carpio. It holds 10 reactions and 14 genes.

reaction | equation | compartment | EC | gene rule | PMID
HMR_1979: 3Beta-Hydroxy-Delta5-Steroid Dehydrogenase | NAD+ + pregnenolone → H+ + NADH + pregn-5-ene-3,20-dione | cytosol | 1.1.1.145 | ENSCCRG00000006662 or LOC109110678 | 2243100, 2770297, 1944309, 12832414
HMR_1980: Steroid Delta-Isomerase | pregn-5-ene-3,20-dione → progesterone | cytosol | 5.3.3.1 | ENSCCRG00000006662 or LOC109110678 | 2243100, 2770297, 1944309, 12832414
HMR_1981: Steroid 17Alpha-Monooxygenase | H+ + NADPH + O2 + progesterone → 17alpha-hydroxyprogesterone + H2O + NADP+ | cytosol | 1.14.99.9 | ENSCCRG00000008815 or ENSCCRG00000010022 or ENSCCRG00000010040 | 10406467
HMR_1985 | 17alpha-hydroxyprogesterone + NADPH + O2 → 4-androstene-3,17-dione + acetate + H2O + NADP+ | cytosol | 1.14.99.- | ENSCCRG00000002706 or ENSCCRG00000006830 or ENSCCRG00000008815 or ENSCCRG00000010022 or ENSCCRG00000010040 or ENSCCRG00000023448 or bco2b | 7578007, 10049998
HMR_1988: Steroid 21-Monooxygenase | 17alpha-hydroxyprogesterone + H+ + NADPH + O2 → 11-deoxycortisol + H2O + NADP+ | cytosol | 1.14.99.10 | cyp21a2 or ENSCCRG00000051666 | 3487786, 3038528
HMR_1987 | 17alpha-hydroxyprogesterone + NADPH + O2 ⇌ 4-androstene-3,17-dione + acetate + H2O + NADP+ | endoplasmic reticulum | 1.14.99.- | ENSCCRG00000002706 or ENSCCRG00000006830 or ENSCCRG00000008815 or ENSCCRG00000010022 or ENSCCRG00000010040 or ENSCCRG00000023448 or bco2b | 7578007, 10049998
HMR_1996: 11Beta-Hydroxysteroid Dehydrogenase | cortisol + NADP+ → cortisone + H+ + NADPH | cytosol | 1.1.1.146 | ENSCCRG00000008075 or ENSCCRG00000012407 or ENSCCRG00000044389 | 1885595
HMR_1999 | cortisol + H+ + 2 NADPH + O2 → 11beta-hydroxyandrost-4-ene-3,17-dione + acetate + 2 H2O + 2 NADP+ | cytosol | 1.14.15.4, 1.14.99.9 | ENSCCRG00000002706 or ENSCCRG00000006830 or ENSCCRG00000008815 or ENSCCRG00000010022 or ENSCCRG00000010040 or ENSCCRG00000023448 or bco2b | 10049998
HMR_2000 | cortisol + H+ + 2 NADPH + O2 → 11beta-hydroxyandrost-4-ene-3,17-dione + acetate + 2 H2O + 2 NADP+ | mitochondria | 1.14.15.4, 1.14.99.- | ENSCCRG00000002706 or ENSCCRG00000006830 or ENSCCRG00000008815 or ENSCCRG00000010022 or ENSCCRG00000010040 or ENSCCRG00000023448 or bco2b | 10049998
HMR_2001 | cortisol + H+ + 2 NADPH + O2 → 11beta-hydroxyandrost-4-ene-3,17-dione + acetate + 2 H2O + 2 NADP+ | endoplasmic reticulum | 1.14.15.4, 1.14.99.- | ENSCCRG00000002706 or ENSCCRG00000006830 or ENSCCRG00000008815 or ENSCCRG00000010022 or ENSCCRG00000010040 or ENSCCRG00000023448 or bco2b | 10049998

Genes: ENSCCRG00000006662, LOC109110678, ENSCCRG00000008815, ENSCCRG00000010022, ENSCCRG00000010040, ENSCCRG00000002706, ENSCCRG00000006830, ENSCCRG00000023448, bco2b, cyp21a2, ENSCCRG00000051666, ENSCCRG00000008075, ENSCCRG00000012407, ENSCCRG00000044389